# Glyoxylate and dicarboxylate metabolism - Proteus terrae subsp. cibarius
KEGG pathway pcib00630
Organism: Proteus terrae subsp. cibarius (Prokaryotes > Bacteria > Enterobacteria > Proteus)
Genes are placed on KEGG's reference pathway by orthology. The organism may not use every step.
Class: Metabolism > Carbohydrate metabolism

[Glyoxylate cycle (module M00012, complete in this genome)]
1) Acetyl-CoA + Oxaloacetate <=> Citrate. Citrate + CoA <=> Acetyl-CoA + H2O + Oxaloacetate (R00351, EC 2.3.3.1). Catalysed by citrate synthase: F9282_04990.
2) Citrate <=> cis-Aconitate. Citrate <=> cis-Aconitate + H2O (R01325, EC 4.2.1.3). Catalysed by aconitate hydratase: acnA (F9282_08925); aconitate hydratase 2 / 2-methylisocitrate dehydratase: acnB (F9282_13695).
3) cis-Aconitate <=> Isocitrate. Isocitrate <=> cis-Aconitate + H2O (R01900, EC 4.2.1.3). Catalysed by aconitate hydratase: acnA; aconitate hydratase 2 / 2-methylisocitrate dehydratase: acnB.
4) Isocitrate => Glyoxylate. Isocitrate <=> Succinate + Glyoxylate (R00479, EC 4.1.3.1). Catalysed by isocitrate/methylisocitrate lyase: aceA (F9282_17955).
5) Acetyl-CoA + Glyoxylate <=> (S)-Malate. (S)-Malate + CoA <=> Acetyl-CoA + H2O + Glyoxylate (R00472, EC 2.3.3.9). Catalysed by malate synthase: aceB (F9282_17960).
6) (S)-Malate <=> Oxaloacetate. (S)-Malate + NAD+ <=> Oxaloacetate + NADH + H+ (R00342, EC 1.1.1.37). Catalysed by malate dehydrogenase: mdh (F9282_01360).

[Further reactions]
- Propanoyl-CoA => (S)-Methylmalonyl-CoA. ATP + Propanoyl-CoA + HCO3- <=> ADP + Orthophosphate + (S)-Methylmalonyl-CoA (R01859, EC 6.4.1.3). Catalysed by acetyl-CoA/propionyl-CoA/long-chain acyl-CoA carboxylase, biotin carboxylase, biotin carboxyl carrier protein: F9282_01995.
- 2-Phosphoglycolate => Glycolate. 2-Phosphoglycolate + H2O <=> Glycolate + Orthophosphate (R01334, EC 3.1.3.18). Catalysed by phosphoglycolate phosphatase: F9282_19270.
- Hydrogen peroxide => Oxygen. 2 Hydrogen peroxide <=> Oxygen + 2 H2O (R00009, EC 1.11.1.6). Catalysed by catalase: F9282_12380.
- Glycine => L-Serine. 5,10-Methylenetetrahydrofolate + Glycine + H2O <=> Tetrahydrofolate + L-Serine (R00945, EC 2.1.2.1). Catalysed by glycine hydroxymethyltransferase: F9282_13100.
- Hydroxypyruvate => D-Glycerate. D-Glycerate + NAD+ <=> Hydroxypyruvate + NADH + H+ (R01388, EC 1.1.1.81). Catalysed by glyoxylate/hydroxypyruvate/2-ketogluconate reductase: ghrB (F9282_13450); glyoxylate/hydroxypyruvate reductase: ghrA (F9282_10185).
- Hydroxypyruvate => D-Glycerate. D-Glycerate + NADP+ <=> Hydroxypyruvate + NADPH + H+ (R01392, EC 1.1.1.79, 1.1.1.81). Catalysed by glyoxylate/hydroxypyruvate/2-ketogluconate reductase: ghrB; glyoxylate/hydroxypyruvate reductase: ghrA.
- Glycine => Ammonia. Glycine + Tetrahydrofolate + NAD+ <=> 5,10-Methylenetetrahydrofolate + Ammonia + CO2 + NADH + H+ (R01221, EC 1.4.1.27). Catalysed by glycine cleavage system P protein (glycine dehydrogenase): gcvP (F9282_13595); dihydrolipoyl dehydrogenase: lpdA (F9282_13705); glycine cleavage system T protein (aminomethyltransferase): gcvT (F9282_13605); glycine cleavage system H protein: gcvH (F9282_13600).
- Formate <=> CO2. Formate + NAD+ <=> H+ + CO2 + NADH (R00519, EC 1.17.1.9). Catalysed by formate dehydrogenase major subunit: fdnG (F9282_19760); formate dehydrogenase iron-sulfur subunit: fdxH (F9282_19080), fdxH (F9282_19755); formate dehydrogenase subunit gamma: fdoI (F9282_19085), fdoI (F9282_19750).
- Glycolate <=> Glyoxylate. Glycolate + NADP+ <=> Glyoxylate + NADPH + H+ (R00465, EC 1.1.1.79). Catalysed by glyoxylate/hydroxypyruvate/2-ketogluconate reductase: ghrB; glyoxylate/hydroxypyruvate reductase: ghrA.
- L-Glutamate => L-Glutamine. ATP + L-Glutamate + Ammonia <=> ADP + Orthophosphate + L-Glutamine (R00253, EC 6.3.1.2). Catalysed by glutamine synthetase: F9282_18545.
- D-Glycerate => 2-Phospho-D-glycerate. D-Glycerate + ATP <=> 2-Phospho-D-glycerate + ADP (R08572, EC 2.7.1.165). Catalysed by glycerate 2-kinase: F9282_02255.
- Acetate => Acetyl-CoA. ATP + Acetate + CoA <=> AMP + Diphosphate + Acetyl-CoA (R00235, EC 6.2.1.1). Catalysed by acetyl-CoA synthetase: acs (F9282_19290).
- 4-Hydroxy-2-oxoglutarate <=> Pyruvate + Glyoxylate (R00470, EC 4.1.3.42). Catalysed by 2-dehydro-3-deoxyphosphogluconate aldolase / (4S)-4-hydroxy-2-oxoglutarate aldolase: F9282_17945, F9282_14200.
- N-Formylderivatives => Formate. 10-Formyltetrahydrofolate + H2O <=> Formate + Tetrahydrofolate (R00944, EC 3.5.1.10). Catalysed by formyltetrahydrofolate deformylase: purU (F9282_10690).

[Modules complete in this genome]
- Glyoxylate cycle (M00012)
- Glycine cleavage system (M00621)
